Malonyl-CoA biosynthesis in Flavobacterium bizetiae

Class: Lipid metabolism. Proteins placed by automatic annotation (unreviewed entries).

Sub-pathway: malonyl-CoA from acetyl-CoA
Step 1 of 1: biotin carboxylase (EC 6.3.4.14). Genes: accC (FLA105534_02401, A0A6J4GLX9)
  N(6)-biotinyl-L-lysyl-[protein] + hydrogencarbonate + ATP = N(6)-carboxybiotinyl-L-lysyl-[protein] + ADP + phosphate + H(+) [RHEA:13501]
Step 1 of 1: acetyl-CoA carboxytransferase (EC 2.1.3.15). Genes: accA (FLA105534_02609, A0A6J4GJN9), accD (FLA105534_02264, A0A6J4GKM6)
  N(6)-carboxybiotinyl-L-lysyl-[protein] + acetyl-CoA = N(6)-biotinyl-L-lysyl-[protein] + malonyl-CoA [RHEA:54728]
